# O-Antigen nucleotide sugar biosynthesis - Hydractinia symbiolongicarpus
KEGG pathway hsy00541
Organism: Hydractinia symbiolongicarpus (Eukaryotes > Animals > other Eumetazoa > Cnidarians)
Derived from the reference map by orthology, which does not show that the pathway is active here.
Class: Metabolism > Glycan biosynthesis and metabolism

GDP-L-Fuc biosynthesis, GDP-Man => GDP-L-Fuc (module M01016, complete in this genome):
Step 1: GDP-mannose => GDP-4-dehydro-6-deoxy-D-mannose. GDP-mannose <=> GDP-4-dehydro-6-deoxy-D-mannose + H2O (R00888, EC 4.2.1.47). Catalysed by GDPmannose 4,6-dehydratase: 130647912.
Step 2: GDP-4-dehydro-6-deoxy-D-mannose => GDP-L-fucose. GDP-L-fucose + NADP+ <=> GDP-4-dehydro-6-deoxy-D-mannose + NADPH + H+ (R05692, EC 1.1.1.271). Catalysed by GDP-L-fucose synthase: 130644536.

Further reactions:
* UDP-glucose => UDP-glucuronate. UDP-glucose + H2O + 2 NAD+ <=> UDP-glucuronate + 2 NADH + 2 H+ (R00286, EC 1.1.1.22). Catalysed by UDPglucose 6-dehydrogenase: 130613415, 130642062.
* N-Acetylneuraminate 9-phosphate => N-Acetylneuraminate. N-Acetylneuraminate 9-phosphate + H2O <=> N-Acetylneuraminate + Orthophosphate (R01805, EC 3.1.3.29). Catalysed by N-acylneuraminate-9-phosphatase: 130656196.
* D-Ribulose 5-phosphate <=> D-Arabinose 5-phosphate. D-Arabinose 5-phosphate <=> D-Ribulose 5-phosphate (R01530, EC 5.3.1.13). Catalysed by arabinose-5-phosphate isomerase: 130641588.
* D-Mannose 1-phosphate <=> GDP-mannose. GTP + D-Mannose 1-phosphate <=> Diphosphate + GDP-mannose (R00885, EC 2.7.7.13). Catalysed by mannose-1-phosphate guanylyltransferase: 130625500, 130641876.
* Ferricytochrome b5 => Ferrocytochrome b5. NADH + 2 Ferricytochrome b5 <=> NAD+ + 2 Ferrocytochrome b5 + H+ (R00100, EC 1.6.2.2). Catalysed by cytochrome-b5 reductase: 130630186, 130644788, 130648932.
* N-Acetylneuraminate => N-Acetyl-D-mannosamine. N-Acetylneuraminate <=> N-Acetyl-D-mannosamine + Pyruvate (R01811, EC 4.1.3.3). Catalysed by N-acetylneuraminate lyase: 130636681.
* D-Glucose 1-phosphate <=> UDP-glucose. UTP + D-Glucose 1-phosphate <=> Diphosphate + UDP-glucose (R00289, EC 2.7.7.9). Catalysed by UTP--glucose-1-phosphate uridylyltransferase: 130656547.
* N-Acetyl-alpha-D-glucosamine 1-phosphate => UDP-N-acetyl-alpha-D-glucosamine. UTP + N-Acetyl-alpha-D-glucosamine 1-phosphate <=> Diphosphate + UDP-N-acetyl-alpha-D-glucosamine (R00416, EC 2.7.7.23). Catalysed by UDP-N-acetylglucosamine/UDP-N-acetylgalactosamine diphosphorylase: 130628963.

Modules complete in this genome:
* GDP-L-Fuc biosynthesis, GDP-Man => GDP-L-Fuc (M01016)
